A KEGG organism pathway
Organism: Neomoorella humiferrea (Prokaryotes > Bacteria > Clostridia > Neomoorella)
Derived from the reference map by orthology, which does not show that the pathway is active here.
Only part of this genome's gene assignments is listed here.

## Reaction sequence 1
(1) Acetyl-CoA <=> Acetyl phosphate. Acetyl-CoA + Orthophosphate <=> CoA + Acetyl phosphate (R00230, EC 2.3.1.8). Catalysed by putative phosphotransacetylase: pduL_1 (MHLNE_08580), pduL_2 (MHLNE_12480), pduL_3 (MHLNE_24990).
(2) Acetyl phosphate <=> Acetate. ATP + Acetate <=> ADP + Acetyl phosphate (R00315, EC 2.7.2.1). Catalysed by acetate kinase: ackA (MHLNE_09530).

## Reaction sequence 2 (genes listed for only part of it)
(1) CO2 => CO. CO + H2O + 2 Oxidized ferredoxin <=> CO2 + 2 Reduced ferredoxin + 2 H+ (R07157, EC 1.2.7.4). Catalysed by anaerobic carbon-monoxide dehydrogenase iron sulfur subunit: cooF (MHLNE_13600); anaerobic carbon-monoxide dehydrogenase catalytic subunit: acsA (MHLNE_12700).
(2) From the substrate of step 1: CO2 => Formate. Reaction R00134 or R12754.
(3) Formate + Tetrahydrofolate => 10-Formyltetrahydrofolate. Tetrahydrofolate + Formate + ATP <=> ADP + Orthophosphate + 10-Formyltetrahydrofolate (R00943, EC 6.3.4.3). Catalysed by formate--tetrahydrofolate ligase: fhs (MHLNE_01190).
(4) 10-Formyltetrahydrofolate => 5,10-Methenyltetrahydrofolate. 5,10-Methenyltetrahydrofolate + H2O <=> 10-Formyltetrahydrofolate + H+ (R01655, EC 3.5.4.9). Catalysed by methylenetetrahydrofolate dehydrogenase (NADP+) / methenyltetrahydrofolate cyclohydrolase: folD (MHLNE_15210).
(5) 5,10-Methenyltetrahydrofolate => 5,10-Methylenetetrahydrofolate. 5,10-Methylenetetrahydrofolate + NADP+ <=> 5,10-Methenyltetrahydrofolate + NADPH (R01220, EC 1.5.1.5). Catalysed by methylenetetrahydrofolate dehydrogenase (NADP+) / methenyltetrahydrofolate cyclohydrolase: folD.
(6) 5,10-Methylenetetrahydrofolate => 5-Methyltetrahydrofolate. 5-Methyltetrahydrofolate + NAD+ <=> 5,10-Methylenetetrahydrofolate + NADH + H+ (R07168, EC 1.5.1.54). Catalysed by methylenetetrahydrofolate reductase (NADH): metF (MHLNE_12580), yitJ_2 (MHLNE_18860).
(7) CO + 5-Methyltetrahydrofolate => Tetrahydrofolate + Acetyl-CoA. 5-Methyltetrahydrofolate + Co(I) corrinoid protein + H+ <=> Methyl-Co(III) corrinoid protein + Tetrahydrofolate (R02289, EC 2.1.1.258, 2.1.1.385). Catalysed by 5-methyltetrahydrofolate corrinoid/iron sulfur protein methyltransferase: acsE_1 (MHLNE_12640); [methyl-Co(III) methoxylated-aromatic-compound-specific corrinoid protein]---tetrahydrofolate methyltransferase: acsE_2 (MHLNE_19910). Then: Acetyl-CoA + Co(I) corrinoid protein + H+ <=> CO + Methyl-Co(III) corrinoid protein + CoA (R08433, EC 2.3.1.169). Catalysed by acetyl-CoA synthase: acsB (MHLNE_12690). Alternatively: Tetrahydrofolate + Acetyl-CoA <=> 5-Methyltetrahydrofolate + CoA + CO (R10243, EC 2.1.1.258, 2.3.1.169). Catalysed by acetyl-CoA decarbonylase/synthase, CODH/ACS complex subunit delta: acsD (MHLNE_12650); acetyl-CoA decarbonylase/synthase, CODH/ACS complex subunit gamma: acsC (MHLNE_12680); acetyl-CoA synthase: acsB; 5-methyltetrahydrofolate corrinoid/iron sulfur protein methyltransferase: acsE_1.

## Further reactions
- Acetyl-CoA => Malonyl-CoA. ATP + Acetyl-CoA + HCO3- <=> ADP + Orthophosphate + Malonyl-CoA (R00742, EC 6.4.1.2). Catalysed by acetyl-CoA carboxylase, biotin carboxylase subunit: accC (MHLNE_15300).
- Fumarate <=> (S)-Malate. (S)-Malate <=> Fumarate + H2O (R01082, EC 4.2.1.2). Catalysed by fumarate hydratase subunit alpha: ttdA (MHLNE_21710); fumarate hydratase subunit beta: fumB (MHLNE_21700).
- Acetyl-CoA => Pyruvate. 2 Reduced ferredoxin + Acetyl-CoA + CO2 + 2 H+ <=> 2 Oxidized ferredoxin + Pyruvate + CoA (R01196, EC 1.2.7.1, 1.2.7.11). Catalysed by pyruvate ferredoxin oxidoreductase alpha subunit: porA_1 (MHLNE_19710), porA_2 (MHLNE_24000); pyruvate ferredoxin oxidoreductase gamma subunit: padE (MHLNE_19730); 2-oxoglutarate/2-oxoacid ferredoxin oxidoreductase subunit alpha: korA_1 (MHLNE_00350); 2-oxoglutarate/2-oxoacid ferredoxin oxidoreductase subunit beta: korB (MHLNE_00360); pyruvate-ferredoxin/flavodoxin oxidoreductase: MHLNE_00790.
- Acetyl-CoA => Pyruvate. Pyruvate + CoA + Oxidized flavodoxin <=> Acetyl-CoA + CO2 + Reduced flavodoxin (R10866, EC 1.2.8.1). Catalysed by pyruvate-ferredoxin/flavodoxin oxidoreductase: MHLNE_00790.
- Pyruvate => Phosphoenolpyruvate. ATP + Pyruvate + Orthophosphate <=> AMP + Phosphoenolpyruvate + Diphosphate (R00206, EC 2.7.9.1). Catalysed by pyruvate, orthophosphate dikinase: ppdK (MHLNE_06150).
- Succinate => Succinyl-CoA. ATP + Succinate + CoA <=> ADP + Orthophosphate + Succinyl-CoA (R00405, EC 6.2.1.5). Catalysed by succinyl-CoA synthetase alpha subunit: sucD_1 (MHLNE_01300); succinyl-CoA synthetase beta subunit: sucC_1 (MHLNE_01280).
- Succinyl-CoA => 2-Oxoglutarate. 2 Reduced ferredoxin + Succinyl-CoA + CO2 + 2 H+ <=> 2 Oxidized ferredoxin + 2-Oxoglutarate + CoA (R01197, EC 1.2.7.11, 1.2.7.3). Catalysed by 2-oxoglutarate/2-oxoacid ferredoxin oxidoreductase subunit alpha: korA_1; 2-oxoglutarate/2-oxoacid ferredoxin oxidoreductase subunit beta: korB; 2-oxoglutarate ferredoxin oxidoreductase subunit delta: rsxB_1 (MHLNE_00380).
- Acetate => Acetyl-CoA. ATP + Acetate + CoA <=> AMP + Diphosphate + Acetyl-CoA (R00235, EC 6.2.1.1). Catalysed by acetyl-CoA synthetase: acsA (MHLNE_22300).

The pathway described above: Carbon fixation pathways in prokaryotes - Neomoorella humiferrea
KEGG pathway mhui00720
Class: Metabolism > Energy metabolism

## Modules complete in this genome
- Phosphate acetyltransferase-acetate kinase pathway, acetyl-CoA => acetate (M00579)
